Clusters of the STRING functional association network
Organism: Aliarcobacter cryaerophilus

SprA-related family, and HDOD domain: GCA_001572855_00115, CJ673_00300, CJ673_00595, CJ673_05170, CJ673_05580
Mixed, incl. Met-10+ like-protein, and DHH phosphoesterase superfamily: CJ673_09450, GCA_001572855_01234, GCA_001572855_01235, CJ673_05235, CJ673_05240
Mixed, incl. Cupin domain, and HI0933-like insert domain superfamily: CJ668_05045, CJ673_05815, CJ673_10290, CJ673_10295, CJ669_09200
Mixed, incl. Ribonucleoside-triphosphate reductase activity, and 7TMR-DISM extracellular 2: CJ673_05740, GCA_001572855_01327, CJ673_05745, GCA_001572855_01329, GCA_001572855_01330, GCA_001572855_01331, GCA_001572855_01332, GCA_001572855_01333, GCA_001572855_01334, CJ673_05760, GCA_001572855_01338
Mixed, incl. 7TMR-DISM extracellular 2, and Transcriptional regulatory protein, C terminal: GCA_001572855_01329, GCA_001572855_01330, GCA_001572855_01331, GCA_001572855_01332, GCA_001572855_01333, GCA_001572855_01334
Mostly uncharacterized, incl. Ppx/GppA phosphatase, and Lipoprotein transport: GCA_001572855_00015, CJ673_01485, CJ673_01490, nhaA, AS859_09400, CJ668_03090, AS859_09390, CJ673_02585, CJ668_03105, CJ673_02575, GCA_001572855_00025, AS859_09980, CJ673_01510, CJ673_01520, CJ673_01525, tpx, CJ673_00870, CJ673_00875, CJ673_00880, GCA_001572855_00498, GCA_001572855_00499, GCA_001572855_00500, GCA_001572855_00501, GCA_001572855_00502, GCA_001572855_00503, GCA_001572855_00505, GCA_001572855_00506, GCA_001572855_00507, CJ673_08515, CJ673_05570
Mixed, incl. Ppx/GppA phosphatase, and Metal ion transmembrane transporter activity: GCA_001572855_00015, CJ673_01490, nhaA, AS859_09400, CJ668_03090, AS859_09390, CJ673_02585, CJ668_03105, CJ673_02575, GCA_001572855_00025, AS859_09980, CJ673_01510, CJ673_01520, CJ673_01525, CJ673_08515, CJ673_05570
Mixed, incl. Antiport, and Ferritin-like: CJ673_01490, nhaA, AS859_09400, CJ668_03090, AS859_09390, CJ673_02585, CJ668_03105, CJ673_02575, GCA_001572855_00025, AS859_09980
Mixed, incl. Ferritin-like, and P-type ATPase: AS859_09400, CJ668_03090, CJ673_02585, CJ668_03105, CJ673_02575
Ppx/GppA phosphatase, and TGS-like: CJ673_01510, CJ673_01520, CJ673_01525, CJ673_08515, CJ673_05570
Mixed, incl. Lipoprotein transport, and Peroxiredoxin activity: CJ673_01485, tpx, CJ673_00870, CJ673_00875, CJ673_00880, GCA_001572855_00498, GCA_001572855_00499, GCA_001572855_00500, GCA_001572855_00501, GCA_001572855_00502, GCA_001572855_00503, GCA_001572855_00505, GCA_001572855_00506, GCA_001572855_00507
Lipoprotein transport, and YceI-like domain: GCA_001572855_00498, GCA_001572855_00499, GCA_001572855_00502, GCA_001572855_00505, GCA_001572855_00506
Mixed, incl. Peroxiredoxin activity, and ABC 3 transport family: CJ673_01485, tpx, CJ673_00870, CJ673_00875, CJ673_00880
Mixed, incl. Protein maturation, and P-type ion transporter activity: GCA_001572855_01098, GCA_001572855_01099, GCA_001572855_01100, GCA_001572855_01101, GCA_001572855_01102, GCA_001572855_01103, GCA_001572855_01104, GCA_001572855_01105, GCA_001572855_01106, GCA_001572855_01107, GCA_001572855_01108, GCA_001572855_01109, GCA_001572855_01110, GCA_001572855_01111, CJ673_08380, GCA_001572855_01113, GCA_001572855_01114, GCA_001572855_01115, GCA_001572855_01116, GCA_001572855_01117, GCA_001572855_01118, GCA_001572855_01119, GCA_001572855_01120, GCA_001572855_01121, GCA_001572855_01122, GCA_001572855_01123
Mixed, incl. Protein maturation, and P-type ion transporter activity: GCA_001572855_01103, GCA_001572855_01104, GCA_001572855_01108, GCA_001572855_01109, GCA_001572855_01110, CJ673_08380, GCA_001572855_01113, GCA_001572855_01114, GCA_001572855_01115, GCA_001572855_01116, GCA_001572855_01117, GCA_001572855_01118, GCA_001572855_01119, GCA_001572855_01120, GCA_001572855_01121, GCA_001572855_01122, GCA_001572855_01123
Protein maturation, and Protein carbamoylation: GCA_001572855_01103, GCA_001572855_01104, GCA_001572855_01108, GCA_001572855_01109, GCA_001572855_01110, GCA_001572855_01113, GCA_001572855_01119, GCA_001572855_01120, GCA_001572855_01121, GCA_001572855_01122, GCA_001572855_01123
Protein maturation: GCA_001572855_01103, GCA_001572855_01104, GCA_001572855_01108, GCA_001572855_01109, GCA_001572855_01110, GCA_001572855_01113
Mixed, incl. RNA helicase activity, and Pseudouridine synthesis: CJ673_08615, CJ673_00160, engB, CJ673_07605, CJ673_07160, CJ673_04585, truD, CJ673_07015, CJ673_03750, CJ673_03770, GCA_001572855_01157, CJ673_05715, CJ673_04830, nnrE, CJ673_03610, CJ673_06445, CJ673_09530, CJ673_01620, obg, truD-2
Ferredoxin hydrogenase activity, and Protein carbamoylation: GCA_001572855_01119, GCA_001572855_01120, GCA_001572855_01121, GCA_001572855_01122, GCA_001572855_01123
Mixed, incl. RNA helicase activity, and Peptidyl-proline modification: CJ673_08615, CJ673_07605, CJ673_07160, CJ673_04585, CJ673_07015, GCA_001572855_01157, CJ673_05715, CJ673_04830, nnrE, CJ673_03610, CJ673_06445, CJ673_09530, CJ673_01620
P-type ion transporter activity, and Peptidyl-histidine modification: GCA_001572855_01114, GCA_001572855_01115, GCA_001572855_01116, GCA_001572855_01117, GCA_001572855_01118
RNA helicase activity, and Peptidyl-proline modification: CJ673_08615, CJ673_07605, CJ673_07160, CJ673_04585, CJ673_07015, GCA_001572855_01157, CJ673_09530, CJ673_01620
Mixed, incl. Cobalt ion transport, and Regulation of proteolysis: GCA_001572855_01098, GCA_001572855_01099, GCA_001572855_01100, GCA_001572855_01101, GCA_001572855_01102
Mixed, incl. Positive regulation of cellular process, and DNA-binding transcription factor activity: CJ673_00255, CJ673_04435, CJ673_08970, CJ673_00055, CJ673_04565, CJ673_04570, CJ673_04575, CJ673_04580, GCA_001572855_00849, GCA_001572855_00850, AS859_01435, CJ673_03385, CJ673_03380, CJ673_03375, CJ673_03370, CJ673_03365, CJ673_03360, CJ673_03345, CJ673_10370, CJ668_10380, CJ673_10380, CJ673_10385, CJ673_11530, GCA_001572855_01143, CJ673_05245, GCA_001572855_01807, GCA_001572855_01808, CJ673_01595, CJ673_01755, CJ673_01765
Mixed, incl. Cation/H+ exchanger, and Cellular response to chemical stress: CJ673_04435, CJ673_08970, CJ673_00055, CJ673_04565, CJ673_04570, CJ673_04575, CJ673_04580, GCA_001572855_00849, GCA_001572855_00850, CJ673_10370, CJ668_10380, CJ673_10380, CJ673_10385, CJ673_05245, GCA_001572855_01807, GCA_001572855_01808, CJ673_01755, CJ673_01765
Mixed, incl. Cation/H+ exchanger, and Cellular response to chemical stress: CJ673_04435, CJ673_08970, CJ673_00055, CJ673_04565, CJ673_04570, CJ673_04575, CJ673_04580, CJ673_05245, GCA_001572855_01807, GCA_001572855_01808, CJ673_01755, CJ673_01765
Cation/H+ exchanger, and HxlR-like helix-turn-helix: CJ673_00055, CJ673_04575, CJ673_05245, GCA_001572855_01807, GCA_001572855_01808
Mixed, incl. Peptidyl-aspartic acid modification, and 6-O-methylguanine DNA methyltransferase, DNA binding domain: CJ673_04435, CJ673_08970, CJ673_04565, CJ673_04570, CJ673_04580
Mixed, incl. MarR-type HTH domain, and Regulation of cell killing: CJ673_00255, AS859_01435, CJ673_03385, CJ673_03380, CJ673_03375, CJ673_03370, CJ673_03365, CJ673_03360, CJ673_03345, CJ673_01595
Regulation of cell killing, and Oxidoreductase activity, acting on single donors with incorporation of molecular oxygen: CJ673_03385, CJ673_03380, CJ673_03375, CJ673_03370, CJ673_03365
Mixed, incl. Phosphate ion transport, and Armadillo-type fold: CJ673_03100, pstB, pstA, pstC, CJ673_03075, CJ673_03070, CJ673_03065, CJ673_03595, CJ673_03600, CJ673_03605, CJ673_07425, GCA_001572855_01948, GCA_001572855_01949, GCA_001572855_01950, GCA_001572855_01951, GCA_001572855_01952, GCA_001572855_01953, CJ673_01690, CJ673_01695, CJ670_03330
Phosphate ion transport, and Armadillo-type fold: CJ673_03100, pstB, pstA, pstC, CJ673_03075, GCA_001572855_01948, GCA_001572855_01949, GCA_001572855_01950, GCA_001572855_01951, GCA_001572855_01952, GCA_001572855_01953, CJ673_01690, CJ673_01695, CJ670_03330
Phosphate ion transport: CJ673_03100, pstB, pstA, pstC, CJ673_03075
Mixed, incl. Armadillo-type fold, and Caprolactam degradation: GCA_001572855_01952, GCA_001572855_01953, CJ673_01690, CJ673_01695, CJ670_03330
Mixed, incl. Helix_turn_helix, arabinose operon control protein, and Ectoine metabolic process: GCA_001572855_00012, GCA_001572855_00013, CJ673_01480, GCA_001572855_00124, GCA_001572855_00125, GCA_001572855_00126, GCA_001572855_00127, GCA_001572855_00128, GCA_001572855_00129, CJ673_06855, ectC, ectB, ectA, CJ673_03235, AS859_07150, CJ673_03220, CJ673_03205, CJ673_10050, CJ673_10055, CJ673_10060, CJ673_07955, GCA_001572855_01427, GCA_001572855_01430, GCA_001572855_01583, CJ670_01645, CJ673_02780, GCA_001572855_01969
Mixed, incl. Helix_turn_helix, arabinose operon control protein, and Hemerythrin-like: GCA_001572855_00124, GCA_001572855_00125, GCA_001572855_00126, GCA_001572855_00127, GCA_001572855_00128, GCA_001572855_00129, CJ673_06855, CJ673_10050, CJ673_10055, CJ673_10060, CJ673_07955, GCA_001572855_01427, GCA_001572855_01430, GCA_001572855_01583, CJ670_01645, CJ673_02780, GCA_001572855_01969
Mixed, incl. Helix_turn_helix, arabinose operon control protein, and Caprolactam degradation: GCA_001572855_00129, CJ673_10050, CJ673_10055, CJ673_10060, CJ673_07955, GCA_001572855_01427, GCA_001572855_01430, GCA_001572855_01583, CJ670_01645, CJ673_02780, GCA_001572855_01969
Mixed, incl. Caprolactam degradation, and NUDIX hydrolase, conserved site: CJ673_10050, CJ673_10055, CJ673_10060, CJ673_07955, GCA_001572855_01427
Mixed, incl. Response to starvation, and Carboxylic acid binding: GCA_001572855_00124, GCA_001572855_00125, GCA_001572855_00126, GCA_001572855_00127, GCA_001572855_00128
NUDIX hydrolase domain, and Potassium: CJ673_05715, CJ673_04830, nnrE, CJ673_03610, CJ673_06445
